L-homocysteine biosynthesis in Fischerella major NIES-592

Class: Amino-acid biosynthesis. Proteins placed by automatic annotation (unreviewed entries).

Sub-pathway: L-homocysteine from S-adenosyl-L-homocysteine
Step 1 of 1: adenosylhomocysteinase (EC 3.13.2.1). Genes: ahcY (NIES592_06130, A0A1U7H3F1)
  S-adenosyl-L-homocysteine + H2O = L-homocysteine + adenosine [RHEA:21708]
